Phospholipid biosynthesis in Butyricimonas faecalis H184

Genome GCF_003991565.1 (Bacteroidota); 5 of 8 orthologous groups present.

- PlsC, 1-acyl-sn-glycerol-3-phosphate acyltransferase (COG0204; EC 2.3.1.51): D8S85_RS02730 (WP_106624727.1, 182 aa), D8S85_RS05285 (WP_106479893.1, 257 aa), D8S85_RS13255 (WP_106481086.1, 384 aa)
- CdsA, CDP-diglyceride synthetase (COG0575; EC 2.7.7.41): D8S85_RS06525 (WP_106479999.1, 271 aa)
- Cls, Phosphatidylserine/phosphatidylglycerophosphate/cardiolipin synthase (COG1502; EC 2.7.8.8): D8S85_RS08780 (WP_127074979.1, 484 aa)
- Psd, Phosphatidylserine decarboxylase (COG0688; EC 4.1.1.65): D8S85_RS06530 (WP_106480000.1, 223 aa), D8S85_RS13745 (WP_127075254.1, 392 aa)
- PgpB, Membrane-associated phospholipid phosphatase (COG0671; EC 3.1.3.27): D8S85_RS04970 (WP_106479839.1, 234 aa), D8S85_RS05660 (WP_106479977.1, 262 aa), D8S85_RS09640 (WP_127075021.1, 417 aa)
Not found in this genome: PlsB (COG2937), PgsA (COG0558), PgpA (COG1267)
